Carotenoid biosynthesis - Polaribacter huanghezhanensis
KEGG pathway phg00906
Organism: Polaribacter huanghezhanensis (Prokaryotes > Bacteria > Bacteroidota > Polaribacter)
Projected from a reference pathway through KEGG orthologs, so not all of it need apply to this organism.
Class: Metabolism > Metabolism of terpenoids and polyketides

[Zeaxanthin biosynthesis, lycopene => beta-carotene => zeaxanthin (module M01045, partly present)]
1. Lycopene => gamma-Carotene. Reaction R05341. No gene is listed for this step.
2. gamma-Carotene => beta-Carotene. Reaction R03824. No gene is listed for this step.
3. beta-Carotene => beta-Cryptoxanthin. beta-Carotene + 2 Reduced ferredoxin + H+ + Oxygen <=> beta-Cryptoxanthin + 2 Oxidized ferredoxin + H2O (R07558, EC 1.14.15.24). Catalysed by beta-carotene 3-hydroxylase: KCTC32516_02204.
4. beta-Cryptoxanthin => Zeaxanthin. beta-Cryptoxanthin + 2 Reduced ferredoxin + H+ + Oxygen <=> Zeaxanthin + 2 Oxidized ferredoxin + H2O (R07559, EC 1.14.15.24). Catalysed by beta-carotene 3-hydroxylase: KCTC32516_02204.

[Further reactions]
  15-cis-Phytoene => all-trans-Phytofluene. 15-cis-Phytoene + Acceptor <=> all-trans-Phytofluene + Reduced acceptor (R09692, EC 1.3.99.28, 1.3.99.29, 1.3.99.31). Catalysed by phytoene desaturase: carA2 (KCTC32516_02206).
  all-trans-Phytofluene => all-trans-zeta-Carotene. all-trans-Phytofluene + Acceptor <=> all-trans-zeta-Carotene + Reduced acceptor (R04787, EC 1.3.99.28, 1.3.99.29, 1.3.99.31). Catalysed by phytoene desaturase: carA2.
  all-trans-zeta-Carotene => all-trans-Neurosporene. all-trans-zeta-Carotene + Reduced acceptor + Oxygen <=> all-trans-Neurosporene + 2 H2O + Acceptor (R04798, EC 1.3.99.26, 1.3.99.28, 1.3.99.31). Catalysed by phytoene desaturase: carA2.
  all-trans-Neurosporene => Lycopene. all-trans-Neurosporene + Reduced acceptor + Oxygen <=> Lycopene + Acceptor + 2 H2O (R04800, EC 1.3.99.26, 1.3.99.31). Catalysed by phytoene desaturase: carA2.
  alpha-Carotene => Zeinoxanthin. alpha-Carotene + 2 Reduced ferredoxin + H+ + Oxygen <=> Zeinoxanthin + 2 Oxidized ferredoxin + H2O (R07530, EC 1.14.15.24). Catalysed by beta-carotene 3-hydroxylase: KCTC32516_02204.
  Canthaxanthin => Phoenicoxanthin. Canthaxanthin + 2 Reduced ferredoxin + H+ + Oxygen <=> Phoenicoxanthin + 2 Oxidized ferredoxin + H2O (R07568, EC 1.14.15.24). Catalysed by beta-carotene 3-hydroxylase: KCTC32516_02204.
  Phoenicoxanthin => Astaxanthin. Phoenicoxanthin + 2 Reduced ferredoxin + H+ + Oxygen <=> Astaxanthin + 2 Oxidized ferredoxin + H2O (R07572, EC 1.14.15.24). Catalysed by beta-carotene 3-hydroxylase: KCTC32516_02204.
  alpha-Cryptoxanthin => Lutein. alpha-Cryptoxanthin + 2 Reduced ferredoxin + H+ + Oxygen <=> Lutein + 2 Oxidized ferredoxin + H2O (R07851, EC 1.14.15.24). Catalysed by beta-carotene 3-hydroxylase: KCTC32516_02204.
  Echinenone => 3'-Hydroxyechinenone. Echinenone + 2 Reduced ferredoxin + H+ + Oxygen <=> 3'-Hydroxyechinenone + 2 Oxidized ferredoxin + H2O (R07561, EC 1.14.15.24). Catalysed by beta-carotene 3-hydroxylase: KCTC32516_02204.
  3'-Hydroxyechinenone => Adonixanthin. 3'-Hydroxyechinenone + 2 Reduced ferredoxin + H+ + Oxygen <=> Adonixanthin + 2 Oxidized ferredoxin + H2O (R07569, EC 1.14.15.24). Catalysed by beta-carotene 3-hydroxylase: KCTC32516_02204.
  Echinenone => 3-Hydroxyechinenone. Echinenone + 2 Reduced ferredoxin + H+ + Oxygen <=> 3-Hydroxyechinenone + 2 Oxidized ferredoxin + H2O (R07562, EC 1.14.15.24). Catalysed by beta-carotene 3-hydroxylase: KCTC32516_02204.
  3-Hydroxyechinenone => Adonixanthin. 3-Hydroxyechinenone + 2 Reduced ferredoxin + H+ + Oxygen <=> Adonixanthin + 2 Oxidized ferredoxin + H2O (R07570, EC 1.14.15.24). Catalysed by beta-carotene 3-hydroxylase: KCTC32516_02204.
